Tyrosine metabolism - Methylophaga frappieri
KEGG pathway mec00350
Organism: Methylophaga frappieri (Prokaryotes > Bacteria > other Gammaproteobacteria > Methylophaga)
Derived from the reference map by orthology, which does not show that the pathway is active here.
Only part of this genome's gene assignments is listed here.
Class: Metabolism > Amino acid metabolism

Reactions
* L-Tyrosine <=> 3-(4-Hydroxyphenyl)pyruvate. L-Tyrosine + 2-Oxoglutarate <=> 3-(4-Hydroxyphenyl)pyruvate + L-Glutamate (R00734, EC 2.6.1.1, 2.6.1.9). Catalysed by aspartate aminotransferase: Q7C_362; histidinol-phosphate aminotransferase: Q7C_1637, Q7C_466.
* L-Tyrosine => Tyramine. L-Tyrosine <=> Tyramine + CO2 (R00736, EC 4.1.1.25). Catalysed by tyrosine decarboxylase / aspartate 1-decarboxylase: Q7C_1781.
* 3-(4-Hydroxyphenyl)pyruvate <=> 2-Hydroxy-3-(4-hydroxyphenyl)propenoate (R03342, EC 5.3.2.1). Catalysed by phenylpyruvate tautomerase: Q7C_2463.
* Succinate semialdehyde => Succinate. Succinate semialdehyde + NAD+ + H2O <=> Succinate + NADH + H+ (R00713, EC 1.2.1.16). Catalysed by succinate-semialdehyde dehydrogenase / glutarate-semialdehyde dehydrogenase: Q7C_664.
* Succinate semialdehyde => Succinate. Succinate semialdehyde + NADP+ + H2O <=> Succinate + NADPH + H+ (R00714, EC 1.2.1.16, 1.2.1.79). Catalysed by succinate-semialdehyde dehydrogenase / glutarate-semialdehyde dehydrogenase: Q7C_664.
